Organism: Nibricoccus aquaticus. Proteins placed by automatic annotation (unreviewed entries).

Sub-pathway: D-xylulose 5-phosphate from L-arabinose (bacterial route)
Step 1 of 3: L-arabinose isomerase (EC 5.3.1.4). Genes: araA (CMV30_10640, A0A290QDP9)
  beta-L-arabinopyranose = L-ribulose [RHEA:14821]

Pathway: L-arabinose degradation via L-ribulose (carbohydrate degradation) in Nibricoccus aquaticus.
